Organism: Rattus norvegicus (translated from human by orthology)
Evidence: text mining, prediction, high-throughput screens or automatic expansion of pathway diagrams; not curated as such by hand

Text-mined or predicted regulation:
Transcription factors without a cited paper, each regulates transcription of [this gene product]: Egr1, Esr1, Fos, Foxa1, Gata3, Hnf4a, Tfap2c [PAZAR, DoRothEA confidence D]; Mitf [ARACNe-GTEx, PAZAR, DoRothEA confidence D]

Target: Klhl38
Identifier: Q5BK60
Protein name: Kelch-like protein 38